# Citrate cycle (TCA cycle) - Campylobacter insulaenigrae
KEGG pathway cis00020
Organism: Campylobacter insulaenigrae (Prokaryotes > Bacteria > Campylobacterota > Campylobacter)
Genes are placed on KEGG's reference pathway by orthology. The organism may not use every step.
Class: Metabolism > Carbohydrate metabolism

The citrate cycle (TCA cycle, Krebs cycle) is an important aerobic pathway for the final steps of the oxidation of carbohydrates and fatty acids. The cycle starts with acetyl-CoA, the activated form of acetate, derived from glycolysis and pyruvate oxidation for carbohydrates and from beta oxidation of fatty acids. The two-carbon acetyl group in acetyl-CoA is transferred to the four-carbon compound of oxaloacetate to form the six-carbon compound of citrate. In a series of reactions two carbons in citrate are oxidized to CO2 and the reaction pathway supplies NADH for use in the oxidative phosphorylation and other metabolic processes. The pathway also supplies important precursor metabolites including 2-oxoglutarate. At the end of the cycle the remaining four-carbon part is transformed back to oxaloacetate. According to the genome sequence data, many organisms seem to lack genes for the full cycle, but contain genes for specific segments.

Citrate cycle, second carbon oxidation, 2-oxoglutarate => oxaloacetate (module M00011, partly present)
(1) 2-Oxoglutarate + Enzyme N6-(lipoyl)lysine => [Dihydrolipoyllysine-residue succinyltransferase] S-succinyldihydrolipoyllysine. Reaction R00621 then R03316 or R01700. No gene is listed for this step.
(2) [Dihydrolipoyllysine-residue succinyltransferase] S-succinyldihydrolipoyllysine <=> Succinyl-CoA + Enzyme N6-(dihydrolipoyl)lysine. Reaction R02570. No gene is listed for this step.
(3) Enzyme N6-(dihydrolipoyl)lysine <=> Enzyme N6-(lipoyl)lysine. Reaction R07618. No gene is listed for this step.
- Alternative to steps 1-2: 2-Oxoglutarate <=> Succinyl-CoA. 2 Reduced ferredoxin + Succinyl-CoA + CO2 + 2 H+ <=> 2 Oxidized ferredoxin + 2-Oxoglutarate + CoA (R01197, EC 1.2.7.11, 1.2.7.3). Catalysed by 2-oxoglutarate/2-oxoacid ferredoxin oxidoreductase subunit alpha: oorA (CINS_0796); 2-oxoglutarate/2-oxoacid ferredoxin oxidoreductase subunit beta: oorB (CINS_0795); 2-oxoglutarate ferredoxin oxidoreductase subunit delta: oorD (CINS_0797); 2-oxoglutarate ferredoxin oxidoreductase subunit gamma: oorC (CINS_0794).
(4) Succinyl-CoA <=> Succinate. Reaction R00405 or R00432 or R00727 or R10343. No gene is listed for this step.
(5) Succinate <=> Fumarate. Quinone + Succinate <=> Hydroquinone + Fumarate (R02164, EC 1.3.5.1). Catalysed by succinate dehydrogenase flavoprotein subunit: frdA (CINS_0328); succinate dehydrogenase iron-sulfur subunit: frdB (CINS_0329); succinate dehydrogenase subunit C: frdC (CINS_0327).
(6) Fumarate <=> (S)-Malate. (S)-Malate <=> Fumarate + H2O (R01082, EC 4.2.1.2). Catalysed by fumarate hydratase, class II: fumC (CINS_0403).
(7) (S)-Malate => Oxaloacetate. (S)-Malate + Quinone <=> Oxaloacetate + Hydroquinone (R00361, EC 1.1.5.4). Catalysed by malate dehydrogenase (quinone): mqo (CINS_0546).

Further reactions
- Pyruvate <=> Acetyl-CoA. 2 Reduced ferredoxin + Acetyl-CoA + CO2 + 2 H+ <=> 2 Oxidized ferredoxin + Pyruvate + CoA (R01196, EC 1.2.7.1, 1.2.7.11). Catalysed by 2-oxoglutarate/2-oxoacid ferredoxin oxidoreductase subunit alpha: oorA; 2-oxoglutarate/2-oxoacid ferredoxin oxidoreductase subunit beta: oorB; pyruvate-ferredoxin/flavodoxin oxidoreductase: por (CINS_0371).
- Oxaloacetate => Phosphoenolpyruvate. ATP + Oxaloacetate <=> ADP + Phosphoenolpyruvate + CO2 (R00341, EC 4.1.1.49). Catalysed by phosphoenolpyruvate carboxykinase (ATP): pckA (CINS_1158).
- Pyruvate => Oxaloacetate. ATP + Pyruvate + HCO3- <=> ADP + Orthophosphate + Oxaloacetate (R00344, EC 6.4.1.1). Catalysed by pyruvate carboxylase subunit A: pycA (CINS_0508); pyruvate carboxylase subunit B: pycB (CINS_1159).

Modules complete in this genome
- Gluconeogenesis, oxaloacetate => fructose-6P (M00003)
- Pyruvate oxidation, pyruvate => acetyl-CoA (M00307)
